One subsystem of 9749 (GEMsforTrophicLevels), a genome-scale metabolic model of Delphinapterus leucas: 12 reactions and 9 genes.

- 4(R),8-dimethyl-nonanoyl-CoA + FAD => 4(R),8-dimethyl-trans-2-nonenoyl-CoA + FADH2 in the mitochondria. Medium-Chain Acyl Coenzyme A Dehydrogenase (EC 1.3.8.7, 1.3.8.8), encoded by ACADL or ACADM. PMID 10407780, 9819701, 9469587.
- 4(R),8-dimethyl-trans-2-nonenoyl-CoA + H2O => 3(S)-hydroxy-4(R),8-dimethyl-nonanoyl-CoA in the mitochondria. HMR_3523 (EC 4.2.1.17), encoded by HADHA and ECHS1 and EHHADH. PMID 10407780, 9819701, 9469587.
- 3(S)-hydroxy-4(R),8-dimethyl-nonanoyl-CoA + NAD+ => 3-oxo-4(R),8-dimethyl-nonanoyl-CoA + H+ + NADH in the mitochondria. HMR_3524 (EC 1.1.1.35, 1.1.1.211), encoded by HADHA and HSD17B10 and HADH. PMID 10407780, 9819701, 9469587.
- 3-oxo-4(R),8-dimethyl-nonanoyl-CoA + CoA => 2(R),6-dimethyl-heptanoyl-CoA + acetyl-CoA in the mitochondria. HMR_3525 (EC 2.3.1.16, 1.1.1.211), encoded by HADHB and HADHA and ACAA2. PMID 10407780, 9819701, 9469587.
- 2(S),6-dimethyl-heptanoyl-CoA + FAD => 2,6-dimethyl-trans-2-heptenoyl-CoA + FADH2 in the mitochondria. HMR_3527 (EC 1.3.8.7, 1.3.8.8), encoded by ACADL or ACADM. PMID 10407780, 9819701, 9469587.
- 2,6-dimethyl-trans-2-heptenoyl-CoA + H2O => 3(S)-hydroxy-2(S),6-dimethyl-heptanoyl-CoA in the mitochondria. HMR_3528 (EC 4.2.1.17), encoded by HADHA and ECHS1 and EHHADH. PMID 9469587, 10407780, 9819701.
- 3(S)-hydroxy-2(S),6-dimethyl-heptanoyl-CoA + NAD+ => 3-oxo-(2S)-methylisocapryloyl-CoA + H+ + NADH in the mitochondria. HMR_3529 (EC 1.1.1.35, 1.1.1.211), encoded by HADHA and HSD17B10 and HADH. PMID 10407780, 9819701, 9469587.
- 3-oxo-(2S)-methylisocapryloyl-CoA + CoA => 4-methyl-pentanoyl-CoA + propanoyl-CoA in the mitochondria. HMR_3530 (EC 2.3.1.16, 1.1.1.211), encoded by HADHB and HADHA and ACAA2. PMID 10407780, 9819701, 9469587.
- 4-methyl-pentanoyl-CoA + FAD => 4-methyl-trans-2-pentenoyl-CoA + FADH2 in the mitochondria. HMR_3531 (EC 1.3.8.7, 1.3.8.8), encoded by ACADL or ACADM. PMID 9469587, 9819701, 10407780.
- 4-methyl-trans-2-pentenoyl-CoA + H2O => 3(S)-hydroxy-4-methyl-pentanoyl-CoA in the mitochondria. HMR_3532 (EC 4.2.1.17), encoded by HADHA and ECHS1 and EHHADH. PMID 10407780, 9819701, 9469587.
- 3(S)-hydroxy-4-methyl-pentanoyl-CoA + NAD+ => 3-oxo-4-methyl-pentanoyl-CoA + H+ + NADH in the mitochondria. HMR_3533 (EC 1.1.1.35, 1.1.1.211), encoded by HADHA and HSD17B10 and HADH. PMID 10407780, 9819701, 9469587.
- 3-oxo-4-methyl-pentanoyl-CoA + CoA => acetyl-CoA + isobutyryl-CoA in the mitochondria. HMR_3534 (EC 2.3.1.16, 1.1.1.211), encoded by HADHB and HADHA and ACAA2. PMID 10407780, 9819701, 9469587.

Genes: ACADL, ACADM, HADHA, ECHS1, EHHADH, HSD17B10, HADH, HADHB, ACAA2

Subsystem: Beta oxidation of branched-chain fatty acids (mitochondrial)